Regulon: Prupe.3G268000 targets
Species: Prunus persica
Database: PlantRegMap
Method: promoter motif matches that lie in conserved elements or pass the FunTFBS conservation filter

Targets with a functional binding site (FunTFBS) (44):
Prupe.1G056700, Prupe.1G126500, Prupe.1G136400, Prupe.1G222000, Prupe.1G304800, Prupe.1G366100, Prupe.1G475300, Prupe.1G475800, Prupe.2G012500, Prupe.2G156100, Prupe.2G178600, Prupe.2G226700, Prupe.2G272700, Prupe.3G046300, Prupe.3G099000, Prupe.3G125500, Prupe.3G145200, Prupe.3G201200, Prupe.3G219200, Prupe.3G234800, Prupe.3G235900, Prupe.3G259800, Prupe.3G313600, Prupe.4G065700, Prupe.4G151200,
Prupe.4G252400, Prupe.4G262100, Prupe.4G269300, Prupe.5G013700, Prupe.5G031000, Prupe.5G079200, Prupe.5G095800, Prupe.5G158900, Prupe.6G293000, Prupe.6G312900, Prupe.6G324500, Prupe.6G343900, Prupe.6G350200, Prupe.6G362100, Prupe.7G025700, Prupe.7G167800, Prupe.7G182800, Prupe.8G056600, Prupe.8G197900

Targets with a motif in a conserved element (260):
Prupe.1G452100, Prupe.1G332700, Prupe.5G022800, Prupe.1G321000, Prupe.2G154500, Prupe.3G230100, Prupe.3G312100, Prupe.7G053100, Prupe.1G060900, Prupe.5G202100, Prupe.7G246800, Prupe.1G513100, Prupe.7G244300, Prupe.4G089400, Prupe.1G060700, Prupe.1G536800, Prupe.7G102100, Prupe.1G303900, Prupe.5G143700, Prupe.2G037100, Prupe.3G223500, Prupe.1G406600, Prupe.6G229000, Prupe.7G256200, Prupe.4G112700,
Prupe.8G233400, Prupe.2G074300, Prupe.3G296100, Prupe.1G049200, Prupe.2G113000, Prupe.3G162500, Prupe.2G145900, Prupe.4G205400, Prupe.4G010100, Prupe.3G269800, Prupe.3G308500, Prupe.5G023100, Prupe.5G073800, Prupe.5G023000, Prupe.4G176700, Prupe.3G178000, Prupe.3G107300, Prupe.8G211700, Prupe.5G181900, Prupe.3G241700, Prupe.3G041400, Prupe.2G154800, Prupe.5G023400, Prupe.1G350800, Prupe.7G061100,
Prupe.6G196000, Prupe.4G021700, Prupe.1G013700, Prupe.2G269800, Prupe.2G237700, Prupe.6G016100, Prupe.6G035400, Prupe.6G152200, Prupe.2G254100, Prupe.4G267000, Prupe.3G087100, Prupe.4G191300, Prupe.8G267400, Prupe.2G300100, Prupe.7G245000, Prupe.6G343300, Prupe.6G343200, Prupe.5G207400, Prupe.3G286100, Prupe.5G116900, Prupe.4G014600, Prupe.6G231500, Prupe.4G109200, Prupe.4G208900, Prupe.1G253600,
Prupe.7G251600, Prupe.2G134800, Prupe.5G229400, Prupe.6G330400, Prupe.2G039000, Prupe.6G293900, Prupe.6G326600, Prupe.7G239600, Prupe.3G272900, Prupe.1G544100, Prupe.1G344700, Prupe.6G072900, Prupe.5G137300, Prupe.7G094300, Prupe.5G028800, Prupe.8G017700, Prupe.3G239600, Prupe.1G320900, Prupe.3G230200, Prupe.1G309100, Prupe.3G096000, Prupe.6G065700, Prupe.5G191200, Prupe.1G087900, Prupe.1G338800,
Prupe.6G161200, Prupe.4G271000, Prupe.3G277100, Prupe.3G032600, Prupe.7G267500, Prupe.3G293900, Prupe.6G340400, Prupe.2G230900, Prupe.1G585100, Prupe.3G057300, Prupe.5G130800, Prupe.8G258500, Prupe.1G265800, Prupe.6G325400, Prupe.1G410200, Prupe.1G128500, Prupe.2G203200, Prupe.6G292800, Prupe.4G147900, Prupe.3G233100, Prupe.5G148700, Prupe.5G003400, Prupe.4G016600, Prupe.6G323000, Prupe.6G259300,
Prupe.7G088000, Prupe.3G233600, Prupe.6G108600, Prupe.5G174500, Prupe.1G262000, Prupe.1G215800, Prupe.7G169700, Prupe.1G155400, Prupe.3G310300, Prupe.5G081500, Prupe.1G441900, Prupe.2G104200, Prupe.8G110600, Prupe.1G107100, Prupe.1G028400, Prupe.5G094300, Prupe.7G248500, Prupe.6G253300, Prupe.7G113900, Prupe.1G089500, Prupe.8G112900, Prupe.6G005100, Prupe.1G111900, Prupe.2G093800, Prupe.7G168700,
Prupe.4G109300, Prupe.5G111800, Prupe.3G187700, Prupe.5G245100, Prupe.6G220800, Prupe.3G097900, Prupe.1G358500, Prupe.1G253500, Prupe.6G092600, Prupe.6G314600, Prupe.2G247300, Prupe.6G272900, Prupe.6G042200, Prupe.3G114800, Prupe.1G193000, Prupe.4G068700, Prupe.2G309000, Prupe.8G022200, Prupe.5G210200, Prupe.4G105600, Prupe.3G262200, Prupe.1G290100, Prupe.3G164400, Prupe.1G401500, Prupe.5G180200,
Prupe.6G082500, Prupe.8G232500, Prupe.1G135500, Prupe.4G076400, Prupe.2G256700, Prupe.7G113000, Prupe.5G022900, Prupe.5G099200, Prupe.7G115400, Prupe.3G267000, Prupe.6G302300, Prupe.1G122900, Prupe.3G218700, Prupe.2G135000, Prupe.1G582100, Prupe.4G057000, Prupe.2G185500, Prupe.5G159300, Prupe.7G268300, Prupe.7G168300, Prupe.6G037000, Prupe.2G200400, Prupe.4G111900, Prupe.6G082200, Prupe.4G247800,
Prupe.6G182400, Prupe.3G245100, Prupe.2G012800, Prupe.8G189800, Prupe.3G193400, Prupe.8G085500, Prupe.3G069400, Prupe.4G108100, Prupe.2G315000, Prupe.6G092300, Prupe.2G182800, Prupe.6G205200, Prupe.1G415200, Prupe.4G088100, Prupe.4G171100, Prupe.5G221600, Prupe.7G097300, Prupe.6G193900, Prupe.6G104300, Prupe.3G261800, Prupe.6G340800, Prupe.4G071600, Prupe.5G151100, Prupe.4G187400, Prupe.8G126300,
Prupe.6G282400, Prupe.3G292900, Prupe.5G038100, Prupe.1G314000, Prupe.6G360300, Prupe.6G053300, Prupe.1G069800, Prupe.4G268200, Prupe.4G110200, Prupe.4G115200, Prupe.2G027600, Prupe.3G143400, Prupe.6G028200, Prupe.1G094200, Prupe.3G037900, Prupe.7G110600, Prupe.7G097900, Prupe.7G115700, Prupe.3G153000, Prupe.1G374100, Prupe.7G225400, Prupe.7G150900, Prupe.1G431500, Prupe.7G045100, Prupe.5G058900,
Prupe.6G057400, Prupe.1G199600, Prupe.7G261300, Prupe.8G119100, Prupe.6G086800, Prupe.7G140600, Prupe.4G152600, Prupe.6G256900, Prupe.5G112300, Prupe.7G195600
